L-phenylalanine degradation in Arachis duranensis

Class: Amino-acid degradation. Proteins placed by automatic annotation (unreviewed entries).

Sub-pathway: acetoacetate and fumarate from L-phenylalanine
Step 4 of 6: homogentisate 1,2-dioxygenase (EC 1.13.11.5). Genes: LOC107478439 (A0A6P4CNK0)
  homogentisate + O2 = 4-maleylacetoacetate + H(+) [RHEA:15449]
Step 6 of 6: fumarylacetoacetase (EC 3.7.1.2). Genes: LOC107482939 (A0A6P4D025)
  4-fumarylacetoacetate + H2O = acetoacetate + fumarate + H(+) [RHEA:10244]
